Streptococcus pyogenes MTB314

Carbohydrate-active enzymes of this genome, by CAZy family (locus or protein name [GenBank protein]).
Taxonomy ID: 1314
Lineage: cellular organisms; Bacteria; Bacillati; Bacillota; Bacilli; Lactobacillales; Streptococcaceae; Streptococcus
Glycoside Hydrolases (GH) in 25 proteins; GlycosylTransferases (GT) in 15 proteins; Polysaccharide Lyases (PL) in 2 proteins; Carbohydrate Esterases (CE) in 2 proteins; Carbohydrate-Binding Modules (CBM) in 5 proteins

GH1
  MTB314_1249 (GmuD) [BAQ53412.1]
  MTB314_1516 (Lacg2) [BAQ53663.1]
  MTB314_0497 (BglH) [BAQ52667.1]
  MTB314_1034 [BAQ53198.1]
GH2
  MTB314_1241 [BAQ53404.1]
GH13
  MTB314_1654 (TreC) [BAQ53799.1]
  MTB314_1560 (DexB) [BAQ53707.1]
GH13+CBM20
  MTB314_1014 (AmyA) [BAQ53178.1]
GH18
  MTB314_1428 (EndoS) [BAQ53580.1]
GH23
  MTB314_0868 (PvaA) [BAQ53032.1]
GH25
  MTB314_0516 (AmiD) [BAQ52686.1]
GH32
  MTB314_1430 (ScrB) [BAQ53582.1]
GH38
  MTB314_1253 [BAQ53416.1]
GH73
  MTB314_1391 (AmiD) [BAQ53543.1]
  MTB314_0676 (Mur1.1) [BAQ52845.1]
  MTB314_0677 [BAQ52846.1]
  MTB314_1119 (Amid2) [BAQ53283.1]
GH77
  MTB314_1005 (MalQ) [BAQ53169.1]
GH84
  MTB314_1250 (HyL) [BAQ53413.1]
GH88
  MTB314_0535 (UgL) [BAQ52705.1]
GH125
  MTB314_1252 [BAQ53415.1]
GH170
  MTB314_1033 (YbhE) [BAQ53197.1]
GHnc
  MTB314_1714 (IsaA) [BAQ53859.1]
GT2
  MTB314_0443 [BAQ52613.1]
  MTB314_1723 (HasA) [BAQ53868.1]
  MTB314_0618 (RgpbC) [BAQ52787.1]
  MTB314_0624 [BAQ52793.1]
  MTB314_0621 (RgpeC) [BAQ52790.1]
GT4
  MTB314_0617 [BAQ52786.1]
  MTB314_0449 [BAQ52619.1]
  MTB314_0448 [BAQ52618.1]
GT28
  MTB314_1190 (MurG) [BAQ53354.1]
GT35
  MTB314_1004 (GlgP) [BAQ53168.1]
GT51
  MTB314_1625 (Pbp2A) [BAQ53771.1]
  MTB314_1300 [BAQ53452.1]
  MTB314_0127 (Pbp1B) [BAQ52303.1]
GT81
  MTB314_0469 [BAQ52639.1]
GT119
  MTB314_0521 (FtsW) [BAQ52691.1]
PL8
  MTB314_0766 [BAQ52931.1]
PL12
  MTB314_0531 [BAQ52701.1]
CE4
  MTB314_1065 [BAQ53229.1]
CE9
  MTB314_1333 (NagA) [BAQ53485.1]
CBM34+GH13
  MTB314_1015 (NplT) [BAQ53179.1]
CBM41+CBM41+CBM48+GH13
  MTB314_1559 (PulA) [BAQ53706.1]
CBM50
  MTB314_0413 (SiP) [BAQ52583.1]